Pathway: Arginine biosynthesis - Skermanella mucosa
KEGG pathway smuc00220
Organism: Skermanella mucosa (Prokaryotes > Bacteria > Alphaproteobacteria > Skermanella)
Projected from a reference pathway through KEGG orthologs, so not all of it need apply to this organism.
Class: Metabolism > Amino acid metabolism

Ornithine biosynthesis, glutamate => ornithine (module M00028, complete in this genome):
Step 1: L-Glutamate => N-Acetyl-L-glutamate. Acetyl-CoA + L-Glutamate <=> CoA + N-Acetyl-L-glutamate (R00259, EC 2.3.1.1). Catalysed by glutamate N-acetyltransferase / amino-acid N-acetyltransferase: argJ (JL100_003425); N-acetylglutamate synthase: JL100_014270.
Step 2: N-Acetyl-L-glutamate => N-Acetyl-L-glutamate 5-phosphate. ATP + N-Acetyl-L-glutamate <=> ADP + N-Acetyl-L-glutamate 5-phosphate (R02649, EC 2.7.2.8). Catalysed by acetylglutamate kinase: argB (JL100_023715).
Step 3: N-Acetyl-L-glutamate 5-phosphate => N-Acetyl-L-glutamate 5-semialdehyde. N-Acetyl-L-glutamate 5-semialdehyde + Orthophosphate + NADP+ <=> N-Acetyl-L-glutamate 5-phosphate + NADPH + H+ (R03443, EC 1.2.1.38). Catalysed by N-acetyl-gamma-glutamyl-phosphate reductase: argC (JL100_025600).
Step 4: N-Acetyl-L-glutamate 5-semialdehyde => N-Acetylornithine. N-Acetylornithine + 2-Oxoglutarate <=> N-Acetyl-L-glutamate 5-semialdehyde + L-Glutamate (R02283, EC 2.6.1.11). Catalysed by acetylornithine/N-succinyldiaminopimelate aminotransferase: JL100_023500.
Step 5: N-Acetylornithine => L-Ornithine. N-Acetylornithine + H2O <=> Acetate + L-Ornithine (R00669, EC 3.5.1.16). Catalysed by acetylornithine deacetylase: JL100_010090. Alternatively: N-Acetylornithine + L-Glutamate <=> L-Ornithine + N-Acetyl-L-glutamate (R02282, EC 2.3.1.35). Catalysed by glutamate N-acetyltransferase / amino-acid N-acetyltransferase: argJ.

Arginine biosynthesis, ornithine => arginine (module M00844, complete in this genome):
Step 1: Carbamoyl phosphate + L-Ornithine => L-Citrulline. Carbamoyl phosphate + L-Ornithine <=> Orthophosphate + L-Citrulline (R01398, EC 2.1.3.3). Catalysed by ornithine carbamoyltransferase: argF (JL100_023495).
Step 2: L-Citrulline + L-Aspartate => N-(L-Arginino)succinate. ATP + L-Citrulline + L-Aspartate <=> AMP + Diphosphate + N-(L-Arginino)succinate (R01954, EC 6.3.4.5). Catalysed by argininosuccinate synthase: JL100_001575.
Step 3: N-(L-Arginino)succinate => L-Arginine + Fumarate. N-(L-Arginino)succinate <=> Fumarate + L-Arginine (R01086, EC 4.3.2.1). Catalysed by argininosuccinate lyase: argH (JL100_016635).

Ornithine-ammonia cycle (module M00978, partly present):
Step 1: Ammonia => L-Glutamine. ATP + L-Glutamate + Ammonia <=> ADP + Orthophosphate + L-Glutamine (R00253, EC 6.3.1.2). Catalysed by glutamine synthetase: glnA (JL100_014730), JL100_018520, JL100_020965.
Step 2: L-Glutamine => Carbamoyl phosphate. 2 ATP + L-Glutamine + HCO3- + H2O <=> 2 ADP + Orthophosphate + L-Glutamate + Carbamoyl phosphate (R00575, EC 6.3.5.5). Catalysed by carbamoyl-phosphate synthase large subunit: carB (JL100_000250); carbamoyl-phosphate synthase small subunit: carA (JL100_011850).
Step 3: Carbamoyl phosphate => L-Citrulline. Reaction R01398 (argF), as in step 1 of module M00844.
Step 4: L-Citrulline => N-(L-Arginino)succinate. Reaction R01954 (JL100_001575), as in step 2 of module M00844.
Step 5: N-(L-Arginino)succinate => L-Arginine. Reaction R01086 (argH), as in step 3 of module M00844.
Step 6: L-Arginine => CO2 + Ammonia. Reaction R13308. No gene is listed for this step.

Further reactions:
N-Acetyl-L-citrulline => L-Citrulline. N-Acetyl-L-citrulline + H2O <=> Acetate + L-Citrulline (R09107, EC 3.5.1.16). Catalysed by acetylornithine deacetylase: JL100_010090.
L-Arginine => L-Ornithine + Urea. L-Arginine + H2O <=> L-Ornithine + Urea (R00551, EC 3.5.3.1). Catalysed by arginase: rocF (JL100_033370).
L-Glutamate <=> Ammonia. L-Glutamate + NAD+ + H2O <=> 2-Oxoglutarate + Ammonia + NADH + H+ (R00243, EC 1.4.1.2). Catalysed by glutamate dehydrogenase: JL100_029265.
L-Glutamine => Ammonia. L-Glutamine + H2O <=> L-Glutamate + Ammonia (R00256, EC 3.5.1.2, 6.3.5.5). Catalysed by carbamoyl-phosphate synthase large subunit: carB; carbamoyl-phosphate synthase small subunit: carA; phosphoribosylformylglycinamidine synthase subunit PurQ / glutaminase: purQ (JL100_012875).
Urea <=> Urea-1-carboxylate. ATP + Urea + HCO3- <=> ADP + Orthophosphate + Urea-1-carboxylate (R00774, EC 6.3.4.6). Catalysed by urea/guanidine carboxylase: uca (JL100_022495).
Urea-1-carboxylate => CO2. Urea-1-carboxylate + H2O <=> 2 CO2 + 2 Ammonia (R00005, EC 3.5.1.54). Catalysed by allophanate hydrolase: atzF (JL100_022500), atzF (JL100_024780).
Urea => Ammonia + HCO3-. Urea + 2 H2O <=> HCO3- + 2 Ammonia (R13420, EC 3.5.1.5). Catalysed by urease subunit alpha: ureC (JL100_009540); urease subunit beta: JL100_009535; urease subunit gamma: JL100_009530.
2-Oxoglutarate => L-Glutamate. L-Aspartate + 2-Oxoglutarate <=> Oxaloacetate + L-Glutamate (R00355, EC 2.6.1.1). Catalysed by aspartate aminotransferase: JL100_020855.

Modules complete in this genome:
Ornithine biosynthesis, glutamate => ornithine (M00028)
Arginine biosynthesis, ornithine => arginine (M00844)
